S-adenosyl-L-methionine biosynthesis in Fusobacterium polymorphum

Class: Amino-acid biosynthesis. Proteins placed by automatic annotation (unreviewed entries).

Sub-pathway: S-adenosyl-L-methionine from L-methionine
Step 1 of 1: methionine adenosyltransferase (EC 2.5.1.6). Genes: metK (CBG50_02465, A0A1Z3CF82)
  L-methionine + ATP + H2O = S-adenosyl-L-methionine + phosphate + diphosphate [RHEA:21080]
